Hopanoid biosynthesis in Candidatus Nitrosoglobus terrae

Class: Secondary metabolite biosynthesis. Proteins placed by automatic annotation (unreviewed entries).

Other members. Genes: TAO_1298 (A0A1Q2SNE3)
